Protoheme biosynthesis in Candidatus Accumulibacter phosphatis

Class: Porphyrin-containing compound metabolism. Proteins placed by automatic annotation (unreviewed entries).

Sub-pathway: protoheme from protoporphyrin-IX
Step 1 of 1: protoporphyrin ferrochelatase (EC 4.98.1.1); coproporphyrin ferrochelatase (EC 4.99.1.9). Genes: hemH (ACCUM_0477, A0A5S4EK90)
  heme b + 2 H(+) = protoporphyrin IX + Fe(2+) [RHEA:22584]
  Fe-coproporphyrin III + 2 H(+) = coproporphyrin III + Fe(2+) [RHEA:49572]
